One subsystem of EMBL GEMs Bradyrhizobium icense LMTR 13, a genome-scale metabolic model of Bradyrhizobium icense LMTR 13: 15 reactions and 16 genes.
The model file names no subsystems; reactions are grouped by the subsystem or pathway that their identifiers have in BiGG, VMH, KEGG or MetaCyc, so a group may be only a fragment of its pathway.

1. Alkaline phosphatase  Dihydroneopterin, EC 3.1.3.1
   2-Amino-4-hydroxy-6-(erythro-1,2,3-trihydroxypropyl)dihydropteridine triphosphate + 3 H2O → Dihydroneopterin + 2 H+ + 3 Phosphate  (cytosol)
   Genes: WP_065732216.1

2. Folate reductase, EC 1.5.1.3
   Nicotinamide adenine dinucleotide phosphate - reduced + Folate → 7,8-Dihydrofolate + Nicotinamide adenine dinucleotide phosphate  (cytosol)
   Genes: WP_065731115.1

3. Glycolaldehyde dehydrogenase, EC 1.2.1.21
   Glycolaldehyde + H2O + Nicotinamide adenine dinucleotide → Glycolate + 2 H+ + Nicotinamide adenine dinucleotide - reduced  (cytosol)
   Genes: WP_065731521.1

4. 2-amino-4-hydroxy-6-hydroxymethyldihydropteridine diphosphokinase
   ATP + 2 Amino 4 hydroxy 6 hydroxymethyl 7 8 dihydropteridine → AMP + H+ + 2 Amino 4 hydroxy 6 hydroxymethyl 7 8 dihydropteridine diphosphate  (cytosol)
   Genes: WP_065727994.1

5. Dihydropteroate synthase, EC 2.5.1.15
   4-Aminobenzoate + 2 Amino 4 hydroxy 6 hydroxymethyl 7 8 dihydropteridine diphosphate → Dihydropteroate + Diphosphate  (cytosol)
   Genes: WP_065727996.1

6. Aminomethyltransferase, EC 2.1.2.10
   5-Formyltetrahydrofolate + H+ → H2O + 5,10-Methenyltetrahydrofolate  (cytosol)
   Genes: WP_065730263.1

7. Methenyltetrahydrofolate cyclohydrolase, EC 3.5.4.9
   H2O + 5,10-Methenyltetrahydrofolate ⇌ 10-Formyltetrahydrofolate + H+  (cytosol)
   Genes: WP_065732235.1 or WP_083219501.1

8. Formyltetrahydrofolate deformylase, EC 3.5.1.10
   10-Formyltetrahydrofolate + H2O → Formate + H+ + 5,6,7,8-Tetrahydrofolate  (cytosol)
   Genes: WP_065727885.1

9. Glycine Cleavage System, EC 2.1.2.10
   Glycine + Nicotinamide adenine dinucleotide + 5,6,7,8-Tetrahydrofolate → CO2 + 5,10-Methylenetetrahydrofolate + Nicotinamide adenine dinucleotide - reduced + Ammonium  (cytosol)
   Genes: WP_065728367.1 and WP_065728593.1 and WP_065728594.1 and WP_065730263.1

10. Methylenetetrahydrofolate dehydrogenase (NADP), EC 1.5.1.5
   5,10-Methylenetetrahydrofolate + Nicotinamide adenine dinucleotide phosphate ⇌ 5,10-Methenyltetrahydrofolate + Nicotinamide adenine dinucleotide phosphate - reduced  (cytosol)
   Genes: WP_065732235.1 or WP_083219501.1

11. Tetrahydrofolate aminomethyltransferase, EC 2.1.2.10
   H2O + 5,10-Methenyltetrahydrofolate → 5-Formyltetrahydrofolate + H+  (cytosol)
   Genes: WP_065729058.1

12. 5 formethyltetrahydrofolate cyclo ligase, EC 6.3.3.2
   5-Formyltetrahydrofolate + ATP → ADP + 5,10-Methenyltetrahydrofolate + Phosphate  (cytosol)
   Genes: WP_065726748.1

13. Methylenetetrahydrofolate dehydrogenase  NAD, EC 1.5.1.15
   5,10-Methylenetetrahydrofolate + Nicotinamide adenine dinucleotide → 5,10-Methenyltetrahydrofolate + Nicotinamide adenine dinucleotide - reduced  (cytosol)
   Genes: WP_065728371.1

14. 5,10-methylenetetrahydrofolate reductase (NADH), EC 1.5.1.20
   2 H+ + 5,10-Methylenetetrahydrofolate + Nicotinamide adenine dinucleotide - reduced → 5-Methyltetrahydrofolate + Nicotinamide adenine dinucleotide  (cytosol)
   Genes: WP_065731772.1

15. 5,10-methylenetetrahydrofolate reductase (NADH), EC 1.5.1.20
   H+ + 5,10-Methylenetetrahydrofolate + Nicotinamide adenine dinucleotide - reduced → 5-Methyltetrahydrofolate + Nicotinamide adenine dinucleotide  (cytosol)
   Genes: WP_065731772.1

Subsystem: Folate Metabolism